MapMan bin: Redox homeostasis > glutathione-based redox regulation > glutathione degradation > gamma-glutamyl cyclotransferase
Species: Populus trichocarpa
Database: MapMan bin assignment (PLAZA 5.0)
Identifier: 10.3.2.1
Parent bin: Redox homeostasis > glutathione-based redox regulation > glutathione degradation

Genes assigned to this bin (3):
- LOC18107563 (gamma-glutamylcyclotransferase 2-1)
- LOC18100791 (gamma-glutamylcyclotransferase 2-1)
- LOC7469146 (gamma-glutamylcyclotransferase 2-3)
